Organism: Mycolicibacterium helvum. Proteins placed by automatic annotation (unreviewed entries).

Sub-pathway: (S)-dihydroorotate from bicarbonate
Step 1 of 3: carbamoyl-phosphate synthase (glutamine-hydrolyzing) (EC 6.3.5.5); glutaminase (EC 3.5.1.2). Genes: carA (MHEL_47850, A0A7I7TBA1)
  hydrogencarbonate + L-glutamine + 2 ATP + H2O = carbamoyl phosphate + L-glutamate + 2 ADP + phosphate + 2 H(+) [RHEA:18633]
  L-glutamine + H2O = L-glutamate + NH4(+) [RHEA:15889]
Step 1 of 3: carbamoyl-phosphate synthase (glutamine-hydrolyzing) (EC 6.3.5.5); carbamoyl-phosphate synthase (ammonia) (EC 6.3.4.16). Genes: carB (MHEL_47860, A0A7I7TCS0)
  hydrogencarbonate + L-glutamine + 2 ATP + H2O = carbamoyl phosphate + L-glutamate + 2 ADP + phosphate + 2 H(+) [RHEA:18633]
  hydrogencarbonate + NH4(+) + 2 ATP = carbamoyl phosphate + 2 ADP + phosphate + 2 H(+) [RHEA:18029]
Step 2 of 3: aspartate carbamoyltransferase (EC 2.1.3.2). Genes: pyrB (MHEL_47820, A0A7I7TDL3)
  carbamoyl phosphate + L-aspartate = N-carbamoyl-L-aspartate + phosphate + H(+) [RHEA:20013]
Step 3 of 3: dihydroorotase (EC 3.5.2.3). Genes: pyrC (MHEL_47830, A0A7I7TC32)
  (S)-dihydroorotate + H2O = N-carbamoyl-L-aspartate + H(+) [RHEA:24296]

Sub-pathway: orotate from (S)-dihydroorotate (quinone route)
Step 1 of 1: dihydroorotate dehydrogenase (quinone) (EC 1.3.5.2). Genes: pyrD (MHEL_57900, A0A7I7TEB1)
  (S)-dihydroorotate + a quinone = orotate + a quinol [RHEA:30187]

Sub-pathway: UMP from orotate
Step 1 of 2: orotate phosphoribosyltransferase (EC 2.4.2.10). Genes: pyrE (MHEL_16670, A0A7I7T2A7)
  orotidine 5'-phosphate + diphosphate = orotate + 5-phospho-alpha-D-ribose 1-diphosphate [RHEA:10380]
Step 2 of 2: orotidine-5'-phosphate decarboxylase (EC 4.1.1.23). Genes: pyrF (MHEL_47870, A0A7I7TBC7)
  orotidine 5'-phosphate + H(+) = UMP + CO2 [RHEA:11596]

Not placed at a step:
Other members. Genes: MHEL_40650 (A0A7I7T976)

Pathway: UMP biosynthesis via de novo pathway (pyrimidine metabolism) in Mycolicibacterium helvum.
